Aromatic Acid Breakdown in Hyphomonas polymorpha PS728
Subsystem of EMBL GEMs Hyphomonas polymorpha PS728, a genome-scale metabolic model of Hyphomonas polymorpha PS728. It holds 3 reactions and 2 genes.
The model file names no subsystems; reactions are grouped by the subsystem or pathway that their identifiers have in BiGG, VMH, KEGG or MetaCyc, so a group may be only a fragment of its pathway.

1. HPA permease
   H+ [periplasm] + 3 Hydroxyphenylacetic acid [periplasm] => H+ [cytosol] + 3 Hydroxyphenylacetic acid [cytosol]
   Genes: WP_035594334.1

2. HPA monooxygenase, EC 1.14.14.9
   H+ + NADH + O2 + 3 Hydroxyphenylacetic acid => H2O + NAD+ + 3-4-Dihydroxyphenylacetate  (cytosol)

3. Phenylacetic acid transport via outer membrane porin
   Phenylacetic acid [extracellular space] <=> Phenylacetic acid [periplasm]
   Genes: WP_035593515.1